Organism: Planobispora longispora. Proteins placed by automatic annotation (unreviewed entries).

Member: N-acylneuraminate cytidylyltransferase (EC 2.7.7.43). Genes: Plo01_01680 (A0A8J3RF78)
  an N-acylneuraminate + CTP = a CMP-N-acyl-beta-neuraminate + diphosphate [RHEA:11344]

Pathway: N-acetylneuraminate metabolism (amino-sugar metabolism) in Planobispora longispora.
